CTP biosynthesis via de novo pathway in Micromonospora craterilacus

Class: Pyrimidine metabolism. Proteins placed by automatic annotation (unreviewed entries).

Sub-pathway: UDP from UMP (UMPK route)
Step 1 of 1: UMP kinase (EC 2.7.4.22). Genes: pyrH (C1I95_21475, A0A2W2DRB0)
  UMP + ATP = UDP + ADP [RHEA:24400]

Sub-pathway: CTP from UDP
Step 2 of 2: CTP synthase (glutamine hydrolyzing) (EC 6.3.4.2). Genes: pyrG (C1I95_28990, A0A2W2DYZ2)
  UTP + L-glutamine + ATP + H2O = CTP + L-glutamate + ADP + phosphate + 2 H(+) [RHEA:26426]
  L-glutamine + H2O = L-glutamate + NH4(+) [RHEA:15889]
  UTP + NH4(+) + ATP = CTP + ADP + phosphate + 2 H(+) [RHEA:16597]
